GPR61: predicted functional interactions
Reactome functional interaction network. Organism: Homo sapiens.

GPR61 has a predicted functional interaction (classifier score) with GPR34 (0.91), GPR39 (0.89), GPR62 (0.94), GPR82 (0.94), GPRC5A (0.90), GPRC5C (0.92), NMBR (0.89), OR1A1 (0.90), OR52J3 (0.90), RXFP4 (0.89), VN1R1 (0.90).